# Protein homeostasis > autophagy > initiation complex > accessory component ATG101

Organism: Triticum dicoccoides
Source: MapMan bin assignment (PLAZA 5.0)

Genes assigned to this bin (2):
- LOC119356871 (meiotically up-regulated protein)
- TRIDC2BG079000

Identifier: 19.3.1.4
Parent bin: Protein homeostasis > autophagy > initiation complex
